MapMan bin: Phytohormone action > brassinosteroid > perception and signal transduction > receptor complex > co-receptor protein kinase (BAK/SERK)
Species: Zea mays
Database: MapMan bin assignment (PLAZA 5.0)
Identifier: 11.3.2.1.2
Parent bin: Phytohormone action > brassinosteroid > perception and signal transduction > receptor complex

Genes assigned to this bin (4):
- LOC103641205 (somatic embryogenesis receptor kinase 2-like)
- LOC542015 (somatic embryogenesis receptor-like kinase 1)
- LOC542016 (somatic embryogenesis receptor-like kinase 2)
- LOC542670 (somatic embryogenesis receptor-like kinase 3)
